AMP biosynthesis via de novo pathway in Thermodesulfobacterium commune DSM 2178

Class: Purine metabolism. Proteins placed by automatic annotation (unreviewed entries).

Sub-pathway: AMP from IMP
Step 1 of 2: adenylosuccinate synthase (EC 6.3.4.4). Genes: purA (HL41_03080, A0A075WSK7)
  IMP + L-aspartate + GTP = N(6)-(1,2-dicarboxyethyl)-AMP + GDP + phosphate + 2 H(+) [RHEA:15753]
Step 2 of 2: adenylosuccinate lyase (EC 4.3.2.2). Genes: HL41_08830 (A0A075X157)
  (2S)-2-[5-amino-1-(5-phospho-beta-D-ribosyl)imidazole-4-carboxamido]succinate = 5-amino-1-(5-phospho-beta-D-ribosyl)imidazole-4-carboxamide + fumarate [RHEA:23920]
  N(6)-(1,2-dicarboxyethyl)-AMP = fumarate + AMP [RHEA:16853]
